Organism: Brassica oleracea
Source: MapMan bin assignment (PLAZA 5.0)

Component SF3A1 (2):
BolC8t49302H, BolC5t30004H

Component SF3A2 (1):
BolC4t23259H

Component SF3A3 (2):
BolC3t12849H, BolC2t06227H

MapMan bin: RNA processing > pre-mRNA splicing > U2-type-intron-specific major spliceosome > U2 small nuclear ribonucleoprotein particle (snRNP) > splicing factor 3A complex
Identifier: 16.2.1.2.3
Parent bin: RNA processing > pre-mRNA splicing > U2-type-intron-specific major spliceosome > U2 small nuclear ribonucleoprotein particle (snRNP)
Child terms with annotated genes: RNA processing > pre-mRNA splicing > U2-type-intron-specific major spliceosome > U2 small nuclear ribonucleoprotein particle (snRNP) > splicing factor 3A complex > component SF3A1 (2); RNA processing > pre-mRNA splicing > U2-type-intron-specific major spliceosome > U2 small nuclear ribonucleoprotein particle (snRNP) > splicing factor 3A complex > component SF3A2 (1); RNA processing > pre-mRNA splicing > U2-type-intron-specific major spliceosome > U2 small nuclear ribonucleoprotein particle (snRNP) > splicing factor 3A complex > component SF3A3 (2)
